Vesicle trafficking > endocytic trafficking > ESCRT-mediated sorting > ESCRT-I complex > component VPS37
Spirodela polyrhiza, MapMan bin assignment (PLAZA 5.0)

Identifier: 22.4.1.1.3
Parent bin: Vesicle trafficking > endocytic trafficking > ESCRT-mediated sorting > ESCRT-I complex

Genes assigned to this bin (1):
- Spipo1G0029400
